L-valine degradation in Rhodovulum imhoffii

Class: Amino-acid degradation. Proteins placed by automatic annotation (unreviewed entries).

Member: 3-hydroxyisobutyrate dehydrogenase (EC 1.1.1.31). Genes: C8N32_102188 (A0A2T5BVR1)
  3-hydroxy-2-methylpropanoate + NAD(+) = 2-methyl-3-oxopropanoate + NADH + H(+) [RHEA:17681]
